TRNA-queuosine biosynthesis in Spongiivirga citrea

Class: tRNA modification. Proteins placed by automatic annotation (unreviewed entries).

Member: tRNA-guanosine(34) preQ1 transglycosylase (EC 2.4.2.29). Genes: tgt (GWK10_10715, A0A6M0CIF6)
  7-aminomethyl-7-carbaguanine + guanosine(34) in tRNA = 7-aminomethyl-7-carbaguanosine(34) in tRNA + guanine [RHEA:24104]
Member: S-adenosylmethionine:tRNA ribosyltransferase-isomerase (EC 2.4.99.17). Genes: queA (GWK10_16445, A0A6M0CYK2)
  7-aminomethyl-7-carbaguanosine(34) in tRNA + S-adenosyl-L-methionine = epoxyqueuosine(34) in tRNA + adenine + L-methionine + 2 H(+) [RHEA:32155]
Member: epoxyqueuosine reductase (EC 1.17.99.6). Genes: queG (GWK10_12920, A0A6M0CWK3)
  epoxyqueuosine(34) in tRNA + AH2 = queuosine(34) in tRNA + A + H2O [RHEA:32159]
